A KEGG organism pathway
Organism: Proteus sp. CD3 (Prokaryotes > Bacteria > Enterobacteria > Proteus)
The steps and any description are KEGG's general ones. This genome's genes are matched to them by orthology.

Reaction sequence 1 (genes listed for only part of it):
Step 1: Sulfur-carrier protein => Adenylyl-[sulfur-carrier protein]. Sulfur-carrier protein + ATP <=> Adenylyl-[sulfur-carrier protein] + Diphosphate (R07459, EC 2.7.7.73). Catalysed by sulfur carrier protein ThiS adenylyltransferase: BTA34_15200.
Step 2: Adenylyl-[sulfur-carrier protein] => Thiocarboxy-[sulfur-carrier protein]. [Enzyme]-S-sulfanylcysteine + Adenylyl-[sulfur-carrier protein] + Reduced acceptor <=> AMP + Thiocarboxy-[sulfur-carrier protein] + [Enzyme]-cysteine + Acceptor (R07461, EC 2.8.1.4). Catalysed by tRNA uracil 4-sulfurtransferase: BTA34_02165.
Step 3: New starting compound: L-Tyrosine => Iminoglycine. L-Tyrosine + S-Adenosyl-L-methionine + Reduced acceptor <=> Iminoglycine + 4-Cresol + 5'-Deoxyadenosine + L-Methionine + Acceptor (R10246, EC 4.1.99.19). Catalysed by 2-iminoacetate synthase: BTA34_15215.
Step 4: 1-Deoxy-D-xylulose 5-phosphate + Iminoglycine + Thiocarboxy-[sulfur-carrier protein] => 2-[(2R,5Z)-2-Carboxy-4-methylthiazol-5(2H)-ylidene]ethyl phosphate. 1-Deoxy-D-xylulose 5-phosphate + Iminoglycine + Thiocarboxy-[sulfur-carrier protein] <=> 2-[(2R,5Z)-2-Carboxy-4-methylthiazol-5(2H)-ylidene]ethyl phosphate + Sulfur-carrier protein + 2 H2O (R10247, EC 2.8.1.10). Catalysed by thiazole synthase: BTA34_15210.
Step 5: 2-[(2R,5Z)-2-Carboxy-4-methylthiazol-5(2H)-ylidene]ethyl phosphate => 2-(2-Carboxy-4-methylthiazol-5-yl)ethyl phosphate. Reaction R09977. No gene is listed for this step.
Step 6: New starting compound: Aminoimidazole ribotide => 4-Amino-2-methyl-5-(phosphooxymethyl)pyrimidine. Aminoimidazole ribotide + S-Adenosyl-L-methionine <=> 4-Amino-2-methyl-5-(phosphooxymethyl)pyrimidine + 5'-Deoxyadenosine + L-Methionine + Formate + CO (R03472, EC 4.1.99.17). Catalysed by phosphomethylpyrimidine synthase: BTA34_15190.
Step 7: 4-Amino-2-methyl-5-(phosphooxymethyl)pyrimidine => 4-Amino-5-hydroxymethyl-2-methylpyrimidine diphosphate. ATP + 4-Amino-2-methyl-5-(phosphooxymethyl)pyrimidine <=> ADP + 4-Amino-5-hydroxymethyl-2-methylpyrimidine diphosphate (R04509, EC 2.7.4.7). Catalysed by hydroxymethylpyrimidine/phosphomethylpyrimidine kinase: BTA34_09535.
Step 8: 4-Amino-5-hydroxymethyl-2-methylpyrimidine diphosphate + 2-(2-Carboxy-4-methylthiazol-5-yl)ethyl phosphate => Thiamin monophosphate. 4-Amino-5-hydroxymethyl-2-methylpyrimidine diphosphate + 2-(2-Carboxy-4-methylthiazol-5-yl)ethyl phosphate <=> Thiamin monophosphate + Diphosphate + CO2 (R10712, EC 2.5.1.3). Catalysed by thiamine-phosphate pyrophosphorylase: BTA34_15195.
Step 9: Thiamin monophosphate => Thiamin diphosphate. ATP + Thiamin monophosphate <=> ADP + Thiamin diphosphate (R00617, EC 2.7.4.16). Catalysed by thiamine-monophosphate kinase: BTA34_02095.

Reaction sequence 2 (genes listed for only part of it):
Step 1: 5-(2-Hydroxyethyl)-4-methylthiazole => 4-Methyl-5-(2-phosphooxyethyl)thiazole. Reaction R04448. No gene is listed for this step.
Step 2: New starting compound: 4-Amino-5-hydroxymethyl-2-methylpyrimidine => 4-Amino-2-methyl-5-(phosphooxymethyl)pyrimidine. ATP + 4-Amino-5-hydroxymethyl-2-methylpyrimidine <=> ADP + 4-Amino-2-methyl-5-(phosphooxymethyl)pyrimidine (R03471, EC 2.7.1.49). Catalysed by hydroxymethylpyrimidine/phosphomethylpyrimidine kinase: BTA34_09535.
Step 3: 4-Amino-2-methyl-5-(phosphooxymethyl)pyrimidine => 4-Amino-5-hydroxymethyl-2-methylpyrimidine diphosphate. Reaction R04509 (BTA34_09535), as in step 7 of reaction sequence 1.
Step 4: 4-Amino-5-hydroxymethyl-2-methylpyrimidine diphosphate + 4-Methyl-5-(2-phosphooxyethyl)thiazole => Thiamin monophosphate. 4-Amino-5-hydroxymethyl-2-methylpyrimidine diphosphate + 4-Methyl-5-(2-phosphooxyethyl)thiazole <=> Diphosphate + Thiamin monophosphate (R03223, EC 2.5.1.3). Catalysed by thiamine-phosphate pyrophosphorylase: BTA34_15195.

Further reactions:
- Thiamin monophosphate => Thiamine. Thiamin monophosphate + H2O <=> Thiamine + Orthophosphate (R02135, EC 3.1.3.1, 3.1.3.100). Catalysed by alkaline phosphatase: BTA34_14140; ribosome biogenesis GTPase / thiamine phosphate phosphatase: BTA34_18020.
- Thiamin diphosphate => Thiamin monophosphate. Thiamin diphosphate + H2O <=> Thiamin monophosphate + Orthophosphate (R00615, EC 3.6.1.-). Catalysed by ribosome biogenesis GTPase / thiamine phosphate phosphatase: BTA34_18020.
- Thiamin diphosphate => Thiamin triphosphate. Thiamin diphosphate + ADP <=> Thiamin triphosphate + AMP (R11319, EC 2.7.4.3). Catalysed by adenylate kinase: BTA34_12820.
- Thiamine => Thiamin monophosphate. ATP + Thiamine <=> ADP + Thiamin monophosphate (R02134, EC 2.7.1.89). Catalysed by thiamine kinase: BTA34_05505.
- D-Glyceraldehyde 3-phosphate + Pyruvate => 1-Deoxy-D-xylulose 5-phosphate. Pyruvate + D-Glyceraldehyde 3-phosphate <=> 1-Deoxy-D-xylulose 5-phosphate + CO2 (R05636, EC 2.2.1.7). Catalysed by 1-deoxy-D-xylulose-5-phosphate synthase: BTA34_02150.
- [Enzyme]-cysteine + L-Cysteine => [Enzyme]-S-sulfanylcysteine. [Enzyme]-cysteine + L-Cysteine <=> [Enzyme]-S-sulfanylcysteine + L-Alanine (R07460, EC 2.8.1.7). Catalysed by cysteine desulfurase: BTA34_11055.

Name of this pathway: Thiamine metabolism - Proteus sp. CD3
KEGG pathway prot00730
Class: Metabolism > Metabolism of cofactors and vitamins

Modules complete in this genome:
- Thiamine biosynthesis, prokaryotes, AIR (+ DXP/tyrosine) => TMP/TPP (M00127)
